A KEGG organism pathway
Organism: Cruoricaptor ignavus (Prokaryotes > Bacteria > Bacteroidota > Cruoricaptor)
Genes are placed on KEGG's reference pathway by orthology. The organism may not use every step.
Only part of this genome's gene assignments is listed here.

[Reaction sequence 1 (genes listed for only part of it)]
Step 1: Malonyl-[acyl-carrier protein] => Malonyl-[acp] methyl ester. Reaction R09543.
Step 2: Malonyl-[acp] methyl ester => 3-Ketoglutaryl-[acp] methyl ester. Malonyl-[acp] methyl ester + Malonyl-[acyl-carrier protein] <=> 3-Ketoglutaryl-[acp] methyl ester + CO2 + Acyl-carrier protein (R10115, EC 2.3.1.179, 2.3.1.41). Catalysed by 3-oxoacyl-[acyl-carrier-protein] synthase I: IMZ16_07670; 3-oxoacyl-[acyl-carrier-protein] synthase II: fabF (IMZ16_04770), IMZ16_07725.
Step 3: 3-Ketoglutaryl-[acp] methyl ester => 3-Hydroxyglutaryl-[acp] methyl ester. 3-Ketoglutaryl-[acp] methyl ester + NADPH + H+ <=> 3-Hydroxyglutaryl-[acp] methyl ester + NADP+ (R10116, EC 1.1.1.100). Catalysed by 3-oxoacyl-[acyl-carrier protein] reductase: fabG (IMZ16_06515), fabG (IMZ16_07665).
Step 4: 3-Hydroxyglutaryl-[acp] methyl ester => Enoylglutaryl-[acp] methyl ester. 3-Hydroxyglutaryl-[acp] methyl ester <=> Enoylglutaryl-[acp] methyl ester + H2O (R10117, EC 4.2.1.59). Catalysed by 3-hydroxyacyl-[acyl-carrier-protein] dehydratase: IMZ16_07705.
Step 5: Enoylglutaryl-[acp] methyl ester => Glutaryl-[acp] methyl ester. Enoylglutaryl-[acp] methyl ester + NADPH + H+ <=> Glutaryl-[acp] methyl ester + NADP+ (R10118, EC 1.3.1.10). Catalysed by enoyl-[acyl-carrier protein] reductase I: IMZ16_00630.
Step 6: Glutaryl-[acp] methyl ester => 3-Ketopimeloyl-[acp] methyl ester. Glutaryl-[acp] methyl ester + Malonyl-[acyl-carrier protein] <=> 3-Ketopimeloyl-[acp] methyl ester + CO2 + Acyl-carrier protein (R10119, EC 2.3.1.179, 2.3.1.41). Catalysed by 3-oxoacyl-[acyl-carrier-protein] synthase I: IMZ16_07670; 3-oxoacyl-[acyl-carrier-protein] synthase II: fabF, IMZ16_07725.
Step 7: 3-Ketopimeloyl-[acp] methyl ester => 3-Hydroxypimeloyl-[acp] methyl ester. 3-Ketopimeloyl-[acp] methyl ester + NADPH + H+ <=> 3-Hydroxypimeloyl-[acp] methyl ester + NADP+ (R10120, EC 1.1.1.100). Catalysed by 3-oxoacyl-[acyl-carrier protein] reductase: fabG.
Step 8: 3-Hydroxypimeloyl-[acp] methyl ester => Enoylpimeloyl-[acp] methyl ester. 3-Hydroxypimeloyl-[acp] methyl ester <=> Enoylpimeloyl-[acp] methyl ester + H2O (R10121, EC 4.2.1.59). Catalysed by 3-hydroxyacyl-[acyl-carrier-protein] dehydratase: IMZ16_07705.
Step 9: Enoylpimeloyl-[acp] methyl ester => Pimeloyl-[acyl-carrier protein] methyl ester. Enoylpimeloyl-[acp] methyl ester + NADPH + H+ <=> Pimeloyl-[acyl-carrier protein] methyl ester + NADP+ (R10122, EC 1.3.1.10). Catalysed by enoyl-[acyl-carrier protein] reductase I: IMZ16_00630.
Step 10: Pimeloyl-[acyl-carrier protein] methyl ester => Pimeloyl-[acyl-carrier protein]. Reaction R09725.

[Further reactions]
  Biotin => Biotinyl-5'-AMP. ATP + Biotin <=> Diphosphate + Biotinyl-5'-AMP (R01074, EC 6.3.4.15). Catalysed by BirA family transcriptional regulator, biotin operon repressor / biotin---[acetyl-CoA-carboxylase] ligase: IMZ16_06040.
  Biotinyl-5'-AMP => Holo-[carboxylase]. Biotinyl-5'-AMP + Apo-[carboxylase] <=> AMP + Holo-[carboxylase] (R05145, EC 6.3.4.15). Catalysed by BirA family transcriptional regulator, biotin operon repressor / biotin---[acetyl-CoA-carboxylase] ligase: IMZ16_06040.

Name of this pathway: Biotin metabolism - Cruoricaptor ignavus
KEGG pathway civ00780
Class: Metabolism > Metabolism of cofactors and vitamins
